Carbohydrate-active enzymes of one genome, by CAZy family (locus or protein name [GenBank protein]).
Glycoside Hydrolases (GH) in 53 proteins; GlycosylTransferases (GT) in 38 proteins; Polysaccharide Lyases (PL) in 2 proteins; Carbohydrate Esterases (CE) in 3 proteins; Carbohydrate-Binding Modules (CBM) in 25 proteins

GH1 (1): OTK00_000358 [WAM34181.1]
GH2 (2): OTK00_000086 [WAM33945.1]; OTK00_001726 [WAM33240.1]
GH3 (1): OTK00_000341 [WAM34167.1]
GH4 (2): OTK00_001607 (fragment) [WAM33133.1]; OTK00_001608 (fragment) [WAM33134.1]
GH5 (2): OTK00_002106 [WAM33594.1]; OTK00_000091 [WAM33949.1]
GH9+CBM3+CBM3+CBM3+CBM3+GH44 (1): multifunctional glycoside hydrolase (Cmor_0545; OTK00_002181) [WAM33659.1]
GH9+CBM3+CBM3+CBM3+CBM3+GH48 (1): OTK00_002184 [WAM33662.1]
GH10 (1): OTK00_002281 [WAM33745.1]
GH10+CBM3+CBM3+CBM3+GH48 (1): OTK00_002182 [WAM33660.1]
GH11+CBM36 (1): OTK00_002332 [WAM33790.1]
GH12+GH5+CBM3+CBM3+CBM3+GH48 (1): multifunctional glycoside hydrolase (Cmor_0543; OTK00_002183) [WAM33661.1]
GH13 (3): OTK00_002283 [WAM35028.1]; OTK00_002305 (fragment) [WAM33766.1]; OTK00_002205 [WAM33680.1]
GH15 (1): OTK00_000087 [WAM33946.1]
GH23 (3): OTK00_001797 [WAM33302.1]; OTK00_001117 [WAM34861.1]; OTK00_001475 [WAM33015.1]
GH26 (1): OTK00_002123 [WAM33611.1]
GH28 (1): OTK00_002122 [WAM33610.1]
GH30 (1): OTK00_002326 [WAM33785.1]
GH31 (1): OTK00_001850 (YicI) [WAM33355.1]
GH36 (1): OTK00_000381 [WAM34202.1]
GH42 (1): OTK00_000726 [WAM34518.1]
GH51 (1): OTK00_001609 [WAM33135.1]
GH67 (1): OTK00_001729 [WAM33242.1]
GH74+CBM3+CBM3+CBM3+GH44 (1): multifunctional glycoside hydrolase (Cmor_0943; OTK00_000772) [WAM34557.1]
GH81+CBM32 (1): OTK00_002334 [WAM33792.1]
GH94 (2): OTK00_000359 [WAM34182.1]; OTK00_000360 [WAM34183.1]
GH95 (1): OTK00_001868 [WAM33372.1]
GH130 (4): OTK00_000531 (fragment) [WAM34954.1]; OTK00_000536 [WAM34351.1]; OTK00_002191 [WAM33669.1]; OTK00_000452 [WAM34271.1]
GH161 (1): OTK00_002357 [WAM33813.1]
GT2 (7): OTK00_002152 [WAM33632.1]; OTK00_000809 [WAM34593.1]; OTK00_000354 (fragment) [WAM34177.1]; OTK00_002303 [WAM33764.1]; OTK00_001317 [WAM32865.1]; OTK00_001512 [WAM33050.1]; OTK00_000207 [WAM34056.1]
GT4 (17): OTK00_001449 (fragment) [WAM32991.1]; OTK00_002142 [WAM33625.1]; OTK00_002156 [WAM33636.1]; OTK00_000150 [WAM34005.1]; OTK00_002167 [WAM33646.1]; OTK00_001386 [WAM32932.1]; OTK00_002378 [WAM33833.1]; OTK00_002382 [WAM33837.1]; OTK00_002154 [WAM33634.1]; OTK00_001466 [WAM33007.1]; OTK00_000361 [WAM34184.1]; OTK00_002379 [WAM33834.1]; OTK00_001511 [WAM33049.1]; OTK00_001859 [WAM33364.1]; OTK00_002155 [WAM33635.1]; OTK00_000089 [WAM33947.1]; OTK00_002380 [WAM33835.1]
GT5 (1): OTK00_000490 (GlgA) [WAM34306.1]
GT26 (2): OTK00_001855 (CsaB) [WAM33360.1]; OTK00_002169 [WAM33648.1]
GT28 (2): OTK00_000820 [WAM34604.1]; OTK00_000601 (MurG) [WAM34402.1]
GT35 (2): OTK00_000489 [WAM34305.1]; OTK00_002202 (GlgP) [WAM33677.1]
GT39 (1): OTK00_002180 [WAM33658.1]
GT51 (1): OTK00_002256 [WAM33722.1]
GT119 (2): OTK00_001321 (RodA) [WAM32869.1]; OTK00_000600 (FtsW) [WAM34401.1]
GT121 (1): OTK00_002165 [WAM33644.1]
GTnc (2): OTK00_000798 [WAM34582.1]; OTK00_002166 (fragment) [WAM33645.1]
PL11+CBM3+CBM3+CBM3+PL9 (1): OTK00_000773 [WAM34558.1]
CE4 (1): OTK00_000788 [WAM34572.1]
CE9 (1): OTK00_002327 (NagA) [WAM33786.1]
CE20 (1): OTK00_002279 [WAM33743.1]
CBM22+CBM22+CBM22+GH10+CBMnc+CBM9 (1): OTK00_000464 [WAM34282.1]
CBM22+CBM22+GH10 (1): OTK00_002088 [WAM33576.1]
CBM22+CBM22+GH10+CBM3+CBM3+CBM3+GH5 (1): OTK00_001670 [WAM33191.1]
CBM41+CBM48+GH13+CBM20 (1): OTK00_002095 (PulA) [WAM33583.1]
CBM48+GH13 (2): OTK00_002114 (PulA) [WAM33602.1]; OTK00_000493 (GlgB) [WAM34309.1]
CBM50 (2): OTK00_001247 [WAM32801.1]; OTK00_002296 [WAM33759.1]
CBM54 (1): OTK00_002371 [WAM33826.1]
CBM54+GH16+CBM4+CBM4+CBM6+CBM4+CBM4+CBM4 (1): OTK00_002358 [WAM33814.1]

Together, these records describe Caldicellulosiruptor morganii DSM 8990.